Organism: Neisseria weaveri. Proteins placed by automatic annotation (unreviewed entries).

Sub-pathway: FAD from FMN
Step 1 of 1: FAD synthase (EC 2.7.7.2); riboflavin kinase (EC 2.7.1.26). Genes: ribF (NCTC12742_00329, A0A3S4ZJA2)
  FMN + ATP + H(+) = FAD + diphosphate [RHEA:17237]
  riboflavin + ATP = FMN + ADP + H(+) [RHEA:14357]

Pathway: FAD biosynthesis (cofactor biosynthesis) in Neisseria weaveri.
